Pathway: Exopolysaccharide biosynthesis - Psychrobacillus psychrodurans
KEGG pathway ppsn00543
Organism: Psychrobacillus psychrodurans (Prokaryotes > Bacteria > Bacilli > Psychrobacillus)
Derived from the reference map by orthology, which does not show that the pathway is active here.
Class: Metabolism > Glycan biosynthesis and metabolism

Extracellular polysaccharides or exopolysaccharides (EPS) are diverse macromolecules synthesized by microorganisms and secreted into the surrounding environment. Major parts of biofilms for bacterial communities are formed by exopolysaccharides, such as colonic acid, alginate, Psl polysaccharide, poly-N-acetyl-glucosamine and vibrio polysaccharide. Other examples of EPSs include amylovoran and stewartan in plant-pathogenic bacteria, as well as industrially used xanthan.

Genes:
- ACQCPR_04610: glycosyltransferase family 4 protein [K02851; EC 2.7.8.33, 2.7.8.35]
- cysE (ACQCPR_19210): (GenBank) serine O-acetyltransferase [K00640; EC 2.3.1.30]
